A KEGG organism pathway
Organism: Alloyangia pacifica (Prokaryotes > Bacteria > Alphaproteobacteria > Alloyangia)
Derived from the reference map by orthology, which does not show that the pathway is active here.
Only part of this genome's gene assignments is listed here.

Genes
- CEW88_11930: oxidoreductase [K00076; EC 1.1.1.159]

The pathway described above: Secondary bile acid biosynthesis - Alloyangia pacifica
KEGG pathway ypac00121
Class: Metabolism > Lipid metabolism

The secondary bile acids are derived from the primary bile acids by the enzymatic action of intestinal bacteria through the process of deconjugation and dehydroxylation. The secondary bile acids in humans include deoxycholic acid and lithocholic acid, formed from the 7alpha-dehydroxylation of cholic acid and chenodeoxycholic acid, respectively.
